EMBL GEMs Geopsychrobacter electrodiphilus DSM 16401, a genome-scale metabolic model of Geopsychrobacter electrodiphilus DSM 16401: subsystems with one or two reactions
The model file names no subsystems; reactions are grouped by the subsystem or pathway that their identifiers have in BiGG, VMH, KEGG or MetaCyc, so a group may be only a fragment of its pathway.

1 2 Propanediol Catabolism
1. R Propane 1 2 diol dehydratase (12PPDRDH)
   (R)-Propane-1,2-diol → H2O + Propanal  (cytosol)

Benzoate degradation
1. 3-oxoadipyl-CoA thiolase (3OXCOAT), EC 2.3.1.174
   CoA + 3-Oxoadipyl-CoA → Acetyl-CoA + Succinyl-CoA  (cytosol)
   Genes: WP_020677004.1 or WP_020678319.1

Urea cycle and metabolism of amino groups
1. 4-Aminobutyraldehyde:NAD+ oxidoreductase (4ABUTD), EC 1.2.1.3
   4-Aminobutanal + H2O + NADP+ → 4-Aminobutanoate + 2 H+ + NADPH  (cytosol)
   Genes: WP_083928844.1

Tyrosine metabolism
1. 4 carboxy 2 hydroxymuconate 6 semialdehyde dehydrogenase (4C2HM6SADH), EC 1.2.1.60
   H2O + NAD+ + 2-Hydroxy-5-carboxymethylmuconate-Semialdehyde → 2 H+ + NADH + 5-Carboxymethyl-2-hydroxymuconate  (cytosol)
2. 2-hydroxyhepta-2,4-diene-1,7-dioate isomerase (HHDDI)
   2-Hydroxyhepta-2-4-dienedioate ⇌ 2-Oxohept-3-ene-1,7-dioate  (cytosol)
   Genes: WP_020676861.1

Aminosugars metabolism
1. Phosphoacetylglucosamine mutase (ACGAMPM), EC 5.4.2.3
   N-Acetyl-D-glucosamine 6-phosphate ⇌ N-Acetyl-D-glucosamine 1-phosphate  (cytosol)

Nucleotides and nucleic acids
1. Deoxycytidine kinase (ADADir), EC 2.7.1.145, 2.7.1.213, 2.7.1.74
   ATP + Deoxycytidine → ADP + DCMP + H+  (cytosol)

Nucleotides
1. Adenylate kinase (d form) (ADKd)
   DAMP + DATP ⇌ 2 DADP  (cytosol)
   Genes: WP_020676877.1
2. Sulfate adenylyltransferase (SADT), EC 2.7.7.4
   ATP + H+ + Sulfate → Adenosine 5'-phosphosulfate + Diphosphate  (cytosol)
   Genes: WP_020676514.1 and WP_020676515.1

Thiamine metabolism
1. 4 amino 5 hydroxymethyl 2 methylpyrimidine synthetase (AHMMPS)
   5-amino-1-(5-phospho-D-ribosyl)imidazole + 2 H+ → 4-Amino-5-hydroxymethyl-2-methylpyrimidine + Glycolaldehyde + Phosphate  (cytosol)

Coenzymes and prosthetic groups
1. 4 amino 5 hydroxymethyl 2 methylpyrimidine synthetase (AHMMPS_1)
   5-amino-1-(5-phospho-D-ribosyl)imidazole + H2O → 4-Amino-5-hydroxymethyl-2-methylpyrimidine + Glycolaldehyde + 0.5 O2 + Phosphate  (cytosol)

IMP Biosynthesis
1. Phosphoribosylaminoimidazole carboxylase (AIRCr), EC 4.1.1.21
   5-amino-1-(5-phospho-D-ribosyl)imidazole + CO2 ⇌ 5-amino-1-(5-phospho-D-ribosyl)imidazole-4-carboxylate + H+  (cytosol)
   Genes: WP_020675352.1

Stickland Reaction
1. D-alanine transaminase (ALATA_D), EC 2.6.1.21
   2-Oxoglutarate + D-Alanine ⇌ D-Glutamate + Pyruvate  (cytosol)
   Genes: WP_020675511.1

Glycerolipid metabolism
1. Alcohol dehydrogenase  glycerol  NADP (ALCD19y), EC 1.1.1.72
   D-Glyceraldehyde + H+ + NADPH → Glycerol + NADP+  (cytosol)
   Genes: WP_020677853.1
2. D-Glyceraldehyde dehydrogenase (GLYALDDr), EC 1.2.1.3
   D-Glyceraldehyde + H2O + NAD+ → (R)-Glycerate + 2 H+ + NADH  (cytosol)
   Genes: WP_083928844.1

Redox Metabolism
1. Peroxidase (multiple substrates) (PRDX), EC 1.11.1.7
   Hydrogen peroxide + Methanol → Formaldehyde + 2 H2O  (cytosol)
   Genes: WP_020674649.1
2. Aldehyde dehydrogenase  formaldehyde  NAD (ALDD1), EC 1.2.1.46
   Formaldehyde + H2O + NAD+ → Formate + 2 H+ + NADH  (cytosol)
   Genes: WP_020674809.1

Tryptophan metabolism
1. Aldehyde dehydrogenase (indole-3-acetaldehyde, NAD) (ALDD20x), EC 1.2.1.3
   H2O + NAD+ + Indole 3 acetaldehyde → 2 H+ + NADH + Indole 3 acetate  (cytosol)
2. Tryptophan transaminase (TRPTA), EC 2.6.1.27
   2-Oxoglutarate + L-Tryptophan ⇌ L-Glutamate + Indolepyruvate  (cytosol)
   Genes: WP_020674746.1 or WP_020675630.1 or WP_020675650.1

Purine metabolism
1. Allantoin transport in via proton symport (ALLTNt2r)
   Allantoin [extracellular space] + H+ [extracellular space] ⇌ Allantoin [cytosol] + H+ [cytosol]
   Genes: WP_020674879.1

Other Amino Acid Metabolism
1. Choline dehydrogenase (CHOLD), EC 1.1.1.1
   Choline + NAD+ → Betaine aldehyde + H+ + NADH  (cytosol)
   Genes: WP_020674683.1 or WP_020678121.1

Pyrimidine metabolism
1. DCMP deaminase (DCMPDA), EC 3.5.4.12
   DCMP + H+ + H2O ⇌ DUMP + Ammonium  (cytosol)
   Genes: WP_020675840.1 or WP_020675896.1
2. Thymidylate synthase (FAD dependent) (TMDS3), EC 2.1.1.148
   DUMP + H+ + 5,10-Methylenetetrahydrofolate + NADPH → DTMP + NADP+ + 5,6,7,8-Tetrahydrofolate  (cytosol)
   Genes: WP_020677265.1

Phenylacetyl-CoA pathway
1. 1,2-Dihydroxy-1,2-dihydrophenylacetyl-CoA Hydratase/Isomerase/Ketothiolase complex (DHPACCOAHIT)
   CoA + 2 H2O + 1,2-Dihydroxy-1,2-dihydrophenylacetyl-CoA → (3S)-3-Hydroxyadipyl-CoA + Acetyl-CoA + H+ + H2  (cytosol)

Wood Ljungadhl Pathway
1. Formate Dehydrogenase(Ferredoxin dependent) (FDH7)
   CO2 + H+ + Ferredoxin (reduced form 4:2) → Formate + Ferredoxin (oxidized form 4:2)  (cytosol)
   Genes: WP_020675885.1

Phosphate and sulfur
1. FmnRD dependent monooxygenase  methanesulfonate (FDMO_1)
   Methanesulfonate + O2 + Flavin mononucleotide reduced → Formaldehyde + FMN + H+ + H2O + Sulfite  (cytosol)

Metal Respiration
1. Fe (III) Reductase: G sulfurreducens (FERCYT)
   Fe3+ + Outer Membrane Cytochrome c reduced (high potential) → Fe2+ + Outer Membrane Cytochrome c type oxidized (high potential)  (extracellular space)
   Genes: WP_020674948.1 or WP_020674949.1 or WP_083928756.1

Carbohydrates and related molecules
1. FORAMD, EC 3.5.1.49
   H2O + Formamide → Formate + Ammonium  (cytosol)
2. Tartrate decarboxylase (TARTDC), EC 4.1.1.73
   H+ + L-tartrate → CO2 + (R)-Glycerate  (cytosol)
   Genes: WP_020674598.1

One carbon pool by folate
1. Glycine cleavage complex (GCCb), EC 2.1.2.10
   5,6,7,8-Tetrahydrofolate + S Aminomethyldihydrolipoylprotein → 5,10-Methylenetetrahydrofolate + Ammonium + Dihydrolipolprotein  (cytosol)
   Genes: WP_033423235.1

Glyoxylate and dicarboxylate metabolism
1. Glycolate oxidase (GLYCTO1), EC 1.1.3.15
   Glycolate + O2 → Glyoxylate + Hydrogen peroxide  (cytosol)
   Genes: WP_020677206.1
2. Glyoxylate oxidase (GLXO1)
   Glyoxylate + H2O + NAD+ → 2 H+ + NADH + Oxalate  (cytosol)
   Genes: WP_083928844.1

Glyoxylate Metabolism
1. Glycerate kinase (GLYCK), EC 2.7.1.31
   ATP + (R)-Glycerate → 3-Phospho-D-glycerate + ADP + H+  (cytosol)
   Genes: WP_020677473.1

Butanoate metabolism
1. HCO3 equilibration reaction (HCO3E), EC 4.2.1.1
   CO2 + H2O ⇌ H+ + Bicarbonate  (cytosol)
   Genes: WP_020677501.1 or WP_020678177.1 (can also be spontaneous)

Terpenoid backbone biosynthesis
1. Hydroxymethylglutaryl-CoA lyase (HMGL), EC 4.1.3.4
   Hydroxymethylglutaryl CoA → Acetoacetate + Acetyl-CoA  (cytosol)
   Genes: WP_020677778.1

Anaplerotic Pathway
1. Lactate dehydrogenase (LACD)
   Menaquinol 8 + 2 Pyruvate + Dihydrolipoyl carrier protein LarG ⇌ 2 D-Lactate + Menaquinone 8 + Lipoyl carrier protein LarG  (cytosol)
   Genes: WP_020676029.1 and WP_020677399.1 and WP_020677400.1

Starch and sucrose metabolism
1. Alpha glucosidase (MALT), EC 3.2.1.20
   H2O + Maltose → 2 D-Glucose  (cytosol)
   Genes: WP_020676926.1

Fructose and mannose metabolism
1. Mannose 1 phosphate guanylyltransferase (MAN1PT), EC 2.7.7.13
   GTP + H+ + D-Mannose 1-phosphate → GDP-D-mannose + Diphosphate  (cytosol)
   Genes: WP_020675163.1

Other
1. Ammomnium proton dissociation (NH3c)
   H+ + Ammonia ⇌ Ammonium  (cytosol)
   Genes: none (spontaneous)

Biomass and maintenance functions
1. Nucleoside-triphosphatase (ATP) (NTP1), EC 3.6.4.9
   ATP + H2O → ADP + H+ + Phosphate  (cytosol)
   Genes: WP_020676946.1 or WP_020678172.1 or WP_026362441.1
2. ATP maintenance requirement (ATPM), EC 3.6.1.15, 3.6.1.3, 3.6.1.5
   ATP + H2O → ADP + H+ + Phosphate  (cytosol)
   Genes: none (spontaneous)

Nitrite metabolism
1. NTRARz
   Nitrate + Reduced thioredoxin → H2O + Nitrite + Oxidized thioredoxin  (cytosol)
   Genes: WP_020675453.1

TCA cycle
1. Pyruvate carboxylase (PC), EC 6.4.1.1
   ATP + Bicarbonate + Pyruvate → ADP + H+ + Oxaloacetate + Phosphate  (cytosol)
   Genes: WP_020675963.1
2. Pyruvate dehydrogenase (dihydrolipoamide dehydrogenase) reversible (PDHcr), EC 1.8.1.4
   NAD+ + Dihydrolipoamide → H+ + NADH + Lipoamide  (cytosol)
   Genes: WP_020675174.1

Gluconeogenesis
1. Pyruvate dehydrogenase (lipoamide) (PDHa), EC 1.2.4.1
   H+ + Pyruvate + Lipoamide → CO2 + S-Acetyldihydrolipoamide  (cytosol)
   Genes: WP_020677680.1
2. Pyruvate dehydrogenase (dihydrolipoamide) reversible (PDHbr), EC 2.3.1.12
   CoA + S-Acetyldihydrolipoamide ⇌ Acetyl-CoA + Dihydrolipoamide  (cytosol)

Phenylalanine metabolism
1. Phenylacetyl-CoA oxygenase/reductase (PHACOAOR)
   H2 + O2 + Phenylacetyl-CoA → 1,2-Dihydroxy-1,2-dihydrophenylacetyl-CoA  (cytosol)

Vitamin B6 metabolism
1. Pyridoxine oxidase (PYDXNO), EC 1.4.3.5
   O2 + Pyridoxine → Hydrogen peroxide + Pyridoxal  (cytosol)
   Genes: WP_020674975.1

Pyridoxine Metabolism
1. Pyridoxal oxidase (PYDXO), EC 1.4.3.5
   2 Hydrogen peroxide + Pyridoxamine → 2 H2O + Ammonium + 0.5 O2 + Pyridoxal  (cytosol)
   Genes: WP_020674975.1

Pentose and glucuronate interconversions
1. RBK Dr (RBK_Dr), EC 2.7.1.16, 2.7.1.47
   ATP + D-Ribulose → ADP + H+ + D-Ribulose 5-phosphate  (cytosol)

Glycogen and sucrose metabolism
1. Sucrose phosphate synthase (SPS), EC 2.4.1.14
   D-Fructose 6-phosphate + UDPglucose → H+ + Sucrose 6-phosphate + UDP  (cytosol)
   Genes: WP_020676696.1

Alanine, aspartate and glutamate metabolism
1. Serine-pyruvate aminotransferase (SPTc), EC 2.6.1.51
   Pyruvate + L-Serine ⇌ L-Alanine + Hydroxypyruvate  (cytosol)
   Genes: WP_020677141.1

Oxidoreduction of electron transfer metabolites
1. Succinyl-coA reductase (NADPH) (SSCOARy), EC 1.2.1.76
   H+ + NADPH + Succinyl-CoA ⇌ CoA + NADP+ + Succinic semialdehyde  (cytosol)
   Genes: WP_020674597.1

SUCC transport
1. Succinate transport via ABC system (SUCCabc)
   ATP [cytosol] + H2O [cytosol] + Succinate [extracellular space] → ADP [cytosol] + H+ [cytosol] + Phosphate [cytosol] + Succinate [cytosol]
   Genes: WP_020675458.1

Lipopolysaccharide biosynthesis
1. DTDP-4-dehydrorhamnose reductase (TDPDRRr), EC 1.1.1.133
   DTDP-L-rhamnose + NADP+ ⇌ DTDP-4-dehydro-6-deoxy-L-mannose + H+ + NADPH  (cytosol)
   Genes: WP_020675709.1

Cofactor and Prosthetic Group Metabolism
1. Hydrogen peroxide reductase (thioredoxin) (THIORDXi), EC 1.11.1.16
   Hydrogen peroxide + Reduced thioredoxin → 2 H2O + Oxidized thioredoxin  (cytosol)
   Genes: WP_020676611.1 and WP_020677224.1

ATP-driven transport
1. L-threonine transport via ABC system (THRabc)
   ATP [cytosol] + H2O [cytosol] + L-Threonine [extracellular space] → ADP [cytosol] + H+ [cytosol] + Phosphate [cytosol] + L-Threonine [cytosol]
   Genes: WP_020675039.1 and WP_020675444.1 and WP_020675445.1 and WP_020675446.1 and WP_020675447.1